Organism: Paramagnetospirillum magnetotacticum MS-1. Proteins placed by automatic annotation (unreviewed entries).

Sub-pathway: D-glyceraldehyde 3-phosphate and glycerone phosphate from D-glucose
Step 2 of 4: glucose-6-phosphate isomerase (EC 5.3.1.9). Genes: pgi (CCC_01047, A0A0C2UYQ7)
  alpha-D-glucose 6-phosphate = beta-D-fructose 6-phosphate [RHEA:11816]
Step 3 of 4: diphosphate--fructose-6-phosphate 1-phosphotransferase (EC 2.7.1.90). Genes: pfp (CCC_00647, A0A0C2UXR3)
  beta-D-fructose 6-phosphate + diphosphate = beta-D-fructose 1,6-bisphosphate + phosphate + H(+) [RHEA:13613]
Step 3 of 4: 6-phosphofructokinase (EC 2.7.1.11). Genes: pfkA (CCC_02196, A0A0C2V104)
  beta-D-fructose 6-phosphate + ATP = beta-D-fructose 1,6-bisphosphate + ADP + H(+) [RHEA:16109]
Step 4 of 4: fructose-bisphosphate aldolase (EC 4.1.2.13). Genes: CCC_02689 (A0A0C2YZ05)
  beta-D-fructose 1,6-bisphosphate = D-glyceraldehyde 3-phosphate + dihydroxyacetone phosphate [RHEA:14729]

Sub-pathway: D-glyceraldehyde 3-phosphate from glycerone phosphate
Step 1 of 1: triose-phosphate isomerase (EC 5.3.1.1). Genes: tpiA (CCC_04032, A0A0C2V346)
  D-glyceraldehyde 3-phosphate = dihydroxyacetone phosphate [RHEA:18585]

Sub-pathway: pyruvate from D-glyceraldehyde 3-phosphate
Step 2 of 5: phosphoglycerate kinase (EC 2.7.2.3). Genes: pgk (CCC_03811, A0A0C2YIT7)
  (2R)-3-phosphoglycerate + ATP = (2R)-3-phospho-glyceroyl phosphate + ADP [RHEA:14801]
Step 3 of 5: phosphoglycerate mutase (2,3-diphosphoglycerate-dependent) (EC 5.4.2.11); phosphoglycerate mutase (2,3-diphosphoglycerate-independent) (EC 5.4.2.12). Genes: gpmI (CCC_01260, A0A0C2YER5)
  (2R)-2-phosphoglycerate = (2R)-3-phosphoglycerate [RHEA:15901]
Step 4 of 5: phosphopyruvate hydratase (EC 4.2.1.11). Genes: eno (CCC_04028, A0A0C2UDD5)
  (2R)-2-phosphoglycerate = phosphoenolpyruvate + H2O [RHEA:10164]
Step 5 of 5: pyruvate kinase (EC 2.7.1.40). Genes: CCC_02007 (A0A0C2UAP8), CCC_03001 (A0A0C2UFC7)
  pyruvate + ATP = phosphoenolpyruvate + ADP + H(+) [RHEA:18157]

Pathway: glycolysis (carbohydrate degradation) in Paramagnetospirillum magnetotacticum MS-1.
